Organism: Homo sapiens
Evidence: text mining, prediction, high-throughput screens or automatic expansion of pathway diagrams; not curated as such by hand

Text-mined or predicted regulation:
1. Transcription factors without a cited paper, each regulates transcription of [this gene product]: CTCF, RAD21 [ENCODE-proximal]

Target: CCDC144BP
Identifier: Q3MJ40
Protein name: Putative coiled-coil domain-containing protein 144B